Organism: Klenkia soli. Proteins placed by automatic annotation (unreviewed entries).

Other members. Genes: SAMN05660199_00107 (A0A1H0BSW0)

Pathway: methylamine degradation (one-carbon metabolism) in Klenkia soli.
